Carbohydrate metabolism > nucleotide sugar biosynthesis > UDP-D-glucuronic acid biosynthesis > myo-inositol oxidation pathway (MIOP) > multifunctional UDP-monosaccharide pyrophosphorylase
Oryza brachyantha, MapMan bin assignment (PLAZA 5.0)

Identifier: 3.13.3.2.3
Parent bin: Carbohydrate metabolism > nucleotide sugar biosynthesis > UDP-D-glucuronic acid biosynthesis > myo-inositol oxidation pathway (MIOP)

Genes assigned to this bin (1):
- LOC102704348 (UDP-sugar pyrophosphorylase)
